Organism: Rattus norvegicus (translated from human by orthology)
Evidence: text mining, prediction, high-throughput screens or automatic expansion of pathway diagrams; not curated as such by hand

Text-mined or predicted regulation:
1. A6IUK8 induces transcription of [this gene product] [ExTRI; PMID 12642871]
2. Elf4 induces transcription of [this gene product] [ExTRI; PMID 7957050]
3. Hmga2 induces transcription of [this gene product] [ExTRI; PMID 12730683]
4. Transcription factors without a cited paper, each regulates transcription of [this gene product]: A0A0G2JSI8 [RegNetwork, TRED, DoRothEA confidence D]; A0A8I5ZMQ8, Egr1, Fos, Foxa1, Gata2, Hnf4a, Mitf, Prdm14, Spi1, Tal1 [PAZAR, DoRothEA confidence D]

Target: Ccng1
Identifier: P39950
Protein name: Cyclin-G1